One subsystem of EMBL GEMs Alteromonas stellipolaris LMG 21861, a genome-scale metabolic model of Alteromonas stellipolaris LMG 21861: 3 reactions and 3 genes.
The model file names no subsystems; reactions are grouped by the subsystem or pathway that their identifiers have in BiGG, VMH, KEGG or MetaCyc, so a group may be only a fragment of its pathway.

reaction | equation | compartment | EC | gene rule | PMID
Acyl-CoA dehydrogenase (butanoyl-CoA) | Crotonoyl-CoA + H+ + NADH -> Butanoyl-CoA + NAD+ | cytosol | 1.3.99.2 | WP_057791673.1 | -
Acyl-CoA dehydrogenase (hexanoyl-CoA) | H+ + Trans-Hex-2-enoyl-CoA + NADH -> Hexanoyl-CoA (n-C6:0CoA) + NAD+ | cytosol | 1.3.1.44 | WP_057791673.1 or fadE [WP_057792058_1] | -
Fatty acid  CoA ligase  tetradecanoate | ATP + CoA + Tetradecanoate (n-C14:0) -> AMP + Diphosphate + Tetradecanoyl-CoA (n-C14:0CoA) | cytosol | - | WP_057789653.1 | -

Genes: WP_057791673.1, fadE, WP_057789653.1

Subsystem: Fatty Acid Degradation